IMPORTMODELS (hanpo-GEM): Biosynthesis of antibiotics (part 2 of 2)
Organism: Rhodotorula toruloides
276 reactions and 199 genes.

139. acetyl-CoA synthetase, EC 6.2.1.1
   acetate + ATP + CoA -> acetyl-CoA + AMP + diphosphate  (mitochondrion)
   Genes: RHTO_08027
   Note: Included by getModelFromHomology

140. acetyl-CoA C-acetyltransferase, EC 2.3.1.9
   2 acetyl-CoA -> acetoacetyl-CoA + CoA  (mitochondrion)
   Genes: RHTO_00476 or RHTO_02048 or RHTO_02848 or RHTO_07118
   Note: Included by getModelFromHomology

141. hydroxymethylglutaryl CoA synthase, EC 2.3.3.10
   acetoacetyl-CoA + acetyl-CoA + H2O -> 3-hydroxy-3-methylglutaryl-CoA + CoA + H+  (mitochondrion)
   Genes: RHTO_02305
   Note: Included by getModelFromHomology

142. citrate synthase, EC 2.3.3.1
   acetyl-CoA + H2O + oxaloacetate -> citrate + CoA + H+  (mitochondrion)
   Genes: RHTO_06406 or RHTO_06409
   Note: Included by getModelFromHomology

143. citrate to cis-aconitate(3-), EC 4.2.1.3
   citrate <-> cis-aconitate + H2O  (mitochondrion)
   Genes: RHTO_00539 or RHTO_08030
   Note: Included by getModelFromHomology

144. cis-aconitate(3-) to isocitrate, EC 4.2.1.3
   cis-aconitate + H2O <-> isocitrate  (mitochondrion)
   Genes: RHTO_00539 or RHTO_08030
   Note: Included by getModelFromHomology

145. isocitrate dehydrogenase (NAD+), EC 1.1.1.41
   isocitrate + NAD -> 2-oxoglutarate + CO2 + NADH  (mitochondrion)
   Genes: RHTO_01289 or RHTO_01290 or RHTO_06717
   Note: Included by getModelFromHomology

146. oxoglutarate dehydrogenase (lipoamide), EC 1.2.4.2, 1.8.1.4, 2.3.1.61
   2-oxoglutarate + H+ + lipoamide -> CO2 + S(8)-succinyldihydrolipoamide  (mitochondrion)
   Genes: (RHTO_02312 and RHTO_07893 and RHTO_04225) or (RHTO_02312 and RHTO_07893 and RHTO_07860) or RHTO_07860
   Note: Included by getModelFromHomology

147. oxoglutarate dehydrogenase (dihydrolipoamide S-succinyltransferase), EC 1.2.4.2, 1.8.1.4, 2.3.1.61
   CoA + S(8)-succinyldihydrolipoamide -> dihydrolipoamide + succinyl-CoA  (mitochondrion)
   Genes: (RHTO_02312 and RHTO_07893 and RHTO_04225) or (RHTO_02312 and RHTO_07893 and RHTO_07860) or RHTO_07860
   Note: Included by getModelFromHomology

148. glycine-cleavage complex (lipoamide), EC 1.2.4.2, 1.4.4.2, 1.8.1.4, 2.1.2.10, 2.3.1.61
   dihydrolipoamide + NAD -> H+ + lipoamide + NADH  (mitochondrion)
   Genes: (RHTO_02312 and RHTO_07893 and RHTO_04225) or (RHTO_02312 and RHTO_07893 and RHTO_07860) or (RHTO_02808 and RHTO_01709 and RHTO_07893 and RHTO_06925) or RHTO_07860
   Note: Included by getModelFromHomology

149. glycine-cleavage complex (lipoamide), EC 1.4.4.2, 1.8.1.4, 2.1.2.10
   H+ + L-glycine + lipoamide -> CO2 + S(8)-aminomethyldihydrolipoamide  (mitochondrion)
   Genes: RHTO_02808 and RHTO_01709 and RHTO_07893 and RHTO_06925
   Note: Included by getModelFromHomology

150. glycine-cleavage system (lipoamide), EC 1.4.4.2, 1.8.1.4, 2.1.2.10
   S(8)-aminomethyldihydrolipoamide + THF -> 5,10-methylenetetrahydrofolate + ammonium + dihydrolipoamide  (mitochondrion)
   Genes: RHTO_02808 and RHTO_01709 and RHTO_07893 and RHTO_06925
   Note: Included by getModelFromHomology

151. glycine hydroxymethyltransferase, EC 2.1.2.1
   L-serine + THF <-> 5,10-methylenetetrahydrofolate + H2O + L-glycine  (mitochondrion)
   Genes: RHTO_04131
   Note: Included by getModelFromHomology

152. glycine cleavage system, EC 1.4.4.2, 1.8.1.4, 2.1.2.10
   L-glycine + NAD + THF -> 5,10-methylenetetrahydrofolate + ammonium + CO2 + NADH  (mitochondrion)
   Genes: RHTO_02808 and RHTO_01709 and RHTO_07893 and RHTO_06925
   Note: Included by getModelFromHomology

153. glycine-cleavage complex (lipoylprotein), EC 1.4.4.2, 1.8.1.4, 2.1.2.10
   H+ + L-glycine + lipoylprotein -> CO2 + S(8)-aminomethyldihydrolipoylprotein  (mitochondrion)
   Genes: RHTO_02808 and RHTO_01709 and RHTO_07893 and RHTO_06925
   Note: Included by getModelFromHomology

154. glycine-cleavage complex (lipoylprotein), EC 1.4.4.2, 1.8.1.4, 2.1.2.10
   S(8)-aminomethyldihydrolipoylprotein + THF -> 5,10-methylenetetrahydrofolate + ammonium + dihydrolipoylprotein  (mitochondrion)
   Genes: RHTO_02808 and RHTO_01709 and RHTO_07893 and RHTO_06925
   Note: Included by getModelFromHomology

155. glycine-cleavage complex (lipoylprotein), EC 1.4.4.2, 1.8.1.4, 2.1.2.10
   dihydrolipoylprotein + NAD -> H+ + lipoylprotein + NADH  (mitochondrion)
   Genes: RHTO_02808 and RHTO_01709 and RHTO_07893 and RHTO_06925
   Note: Included by getModelFromHomology

156. succinate-CoA ligase (ADP-forming), EC 6.2.1.5
   ADP + phosphate + succinyl-CoA -> ATP + CoA + succinate  (mitochondrion)
   Genes: RHTO_05264 and RHTO_01205
   Note: Included by getModelFromHomology

157. succinate dehydrogenase (ubiquinone-6), EC 1.3.5.1
   succinate + ubiquinone-6 <-> fumarate + ubiquinol-6  (mitochondrion)
   Genes: RHTO_00723 and RHTO_05714 and RHTO_00534 and RHTO_06068
   Note: Included by getModelFromHomology

158. fumarase, EC 4.2.1.2
   fumarate + H2O <-> (S)-malate  (mitochondrion)
   Genes: RHTO_05746
   Note: Included by getModelFromHomology

159. malate dehydrogenase, EC 1.1.1.37
   (S)-malate + NAD <-> H+ + NADH + oxaloacetate  (mitochondrion)
   Genes: RHTO_03745 or RHTO_04363
   Note: Included by getModelFromHomology

160. 2-methylcitrate synthase, EC 2.3.3.1
   H2O + oxaloacetate + propionyl-CoA -> 2-methylcitrate + CoA + H+  (mitochondrion)
   Genes: RHTO_06406 or RHTO_06409
   Note: Included by getModelFromHomology

161. valine transaminase, mitochondiral, EC 2.6.1.42
   2-oxoglutarate + L-valine <-> 3-methyl-2-oxobutanoate + L-glutamate  (mitochondrion)
   Genes: RHTO_05760 or RHTO_08045
   Note: Included by getModelFromHomology

162. ornithine transacetylase, EC 2.3.1.1, 2.3.1.35
   L-glutamate + N(2)-acetyl-L-ornithine -> N-acetyl-L-glutamate + ornithine  (mitochondrion)
   Genes: RHTO_05134
   Note: Included by getModelFromHomology

163. homocitrate synthase, EC 2.3.3.14
   2-oxoglutarate + acetyl-CoA + H2O -> CoA + H+ + homocitrate  (mitochondrion)
   Genes: RHTO_06979
   Note: Included by getModelFromHomology

164. 2-methylcitrate dehydratase, EC 4.2.1.36
   homocitrate <-> but-1-ene-1,2,4-tricarboxylic acid + H2O  (mitochondrion)
   Genes: RHTO_05318
   Note: Included by getModelFromHomology

165. homoacontinate hydratase, EC 4.2.1.36
   but-1-ene-1,2,4-tricarboxylic acid + H2O <-> homoisocitrate  (mitochondrion)
   Genes: RHTO_00539 or RHTO_05318 or RHTO_08030
   Note: Included by getModelFromHomology

166. homoisocitrate dehydrogenase, EC 1.1.1.87
   homoisocitrate + NAD -> 2-oxoadipic acid + CO2 + H+ + NADH  (mitochondrion)
   Genes: RHTO_01289 or RHTO_01290 or RHTO_04315 or RHTO_06717
   Note: Included by getModelFromHomology

167. isocitrate dehydrogenase, EC 1.1.1.42
   isocitrate + NADP(+) -> 2-oxoglutarate + CO2 + NADPH  (mitochondrion)
   Genes: RHTO_04315
   Note: Included by getModelFromHomology

168. aldehyde dehydrogenase (indole-3-acetaldehyde, NADP), EC 1.2.1.5
   H2O + indol-3-ylacetaldehyde + NADP(+) -> 2 H+ + indole-3-acetate + NADPH  (mitochondrion)
   Genes: RHTO_02062 or RHTO_04310 or RHTO_04425 or RHTO_05838
   Note: Included by getModelFromHomology

169. 3',5'-bisphosphate nucleotidase, EC 3.1.3.7
   adenosine 3',5'-bismonophosphate + H2O -> AMP + phosphate  (cytoplasm)
   Genes: RHTO_03653
   Note: Included by getModelFromHomology

170. acetolactate synthase, EC 2.2.1.6
   H+ + 2 pyruvate -> 2-acetyllactic acid + CO2  (mitochondrion)
   Genes: (RHTO_03988 and RHTO_03298) or RHTO_03298
   Note: Included by getModelFromHomology

171. acetohydroxy acid isomeroreductase, EC 1.1.1.86
   2-acetyllactic acid + H+ + NADPH -> (R)-2,3-dihydroxy-3-methylbutanoate + NADP(+)  (mitochondrion)
   Genes: RHTO_04566
   Note: Included by getModelFromHomology

172. dihydroxy-acid dehydratase (2,3-dihydroxy-3-methylbutanoate), EC 4.2.1.9
   (R)-2,3-dihydroxy-3-methylbutanoate -> 3-methyl-2-oxobutanoate + H2O  (mitochondrion)
   Genes: RHTO_06694 or RHTO_08062
   Note: Included by getModelFromHomology

173. acetyl-CoA C-acyltransferase (palmitoyl-CoA), EC 2.3.1.16
   3-oxooctadecanoyl-CoA + CoA -> acetyl-CoA + palmitoyl-CoA  (peroxisome)
   Genes: RHTO_00300 or RHTO_02848 or RHTO_07118
   Note: Included by getModelFromHomology

174. citrate synthase, peroxisomal, EC 2.3.3.16
   acetyl-CoA + H2O + oxaloacetate -> citrate + CoA + H+  (peroxisome)
   Genes: RHTO_06406 or RHTO_06409
   Note: Included by getModelFromHomology

175. acetyl-CoA C-acyltransferase (tetracosanoyl-CoA), EC 2.3.1.16
   3-oxohexacosanoyl-CoA + CoA -> acetyl-CoA + tetracosanoyl-CoA  (peroxisome)
   Genes: RHTO_00300 or RHTO_02848 or RHTO_07118
   Note: Included by getModelFromHomology

176. acetyl-CoA C-acyltransferase (myristoyl-CoA), EC 2.3.1.16
   3-oxopalmitoyl-CoA + CoA -> acetyl-CoA + myristoyl-CoA  (peroxisome)
   Genes: RHTO_00300 or RHTO_02848 or RHTO_07118
   Note: Included by getModelFromHomology

177. acetyl-CoA C-acyltransferase (lauroyl-CoA), EC 2.3.1.16
   3-oxotetradecanoyl-CoA + CoA -> acetyl-CoA + lauroyl-CoA  (peroxisome)
   Genes: RHTO_00300 or RHTO_02848 or RHTO_07118
   Note: Included by getModelFromHomology

178. acetyl-CoA C-acyltransferase (octanoyl-CoA), EC 2.3.1.16
   3-oxodecanoyl-CoA + CoA -> acetyl-CoA + octanoyl-CoA  (peroxisome)
   Genes: RHTO_00300 or RHTO_02848 or RHTO_07118
   Note: Included by getModelFromHomology

179. acetyl-CoA C-acyltransferase (decanoyl-CoA), EC 2.3.1.16
   3-oxolauroyl-CoA + CoA -> acetyl-CoA + decanoyl-CoA  (peroxisome)
   Genes: RHTO_00300 or RHTO_02848 or RHTO_07118
   Note: Included by getModelFromHomology

180. acetyl-CoA synthetase nuclear, EC 6.2.1.1
   acetate + ATP + CoA -> acetyl-CoA + AMP + diphosphate  (nucleus)
   Genes: RHTO_08027
   Note: Included by getModelFromHomology

181. homocitrate synthase, EC 2.3.3.14
   2-oxoglutarate + acetyl-CoA + H2O -> CoA + H+ + homocitrate  (nucleus)
   Genes: RHTO_06979
   Note: Included by getModelFromHomology

182. adenosine monophosphate deaminase, EC 3.5.4.6
   AMP + H+ + H2O -> ammonium + IMP  (cytoplasm)
   Genes: RHTO_00810
   Note: Included by getModelFromHomology

183. adenylate kinase, EC 2.7.4.3
   AMP + ATP -> 2 ADP  (cytoplasm)
   Genes: RHTO_02749 or RHTO_03117 or RHTO_04701
   Note: Included by getModelFromHomology

184. adenylate kinase, EC 2.7.4.10
   AMP + ATP -> 2 ADP  (mitochondrion)
   Genes: RHTO_02749 or RHTO_03117
   Note: Included by getModelFromHomology

185. adenylate kinase (GTP), EC 2.7.4.10
   AMP + GTP <-> ADP + GDP  (mitochondrion)
   Genes: RHTO_02749 or RHTO_03117
   Note: Included by getModelFromHomology

186. adenylosuccinate lyase, EC 4.3.2.2
   adenylo-succinate <-> AMP + fumarate  (cytoplasm)
   Genes: RHTO_00111
   Note: Included by getModelFromHomology

187. argininosuccinate lyase, EC 4.3.2.1
   (N(omega)-L-arginino)succinic acid <-> fumarate + L-arginine  (cytoplasm)
   Genes: RHTO_00558
   Note: Included by getModelFromHomology

188. fumarase, cytoplasmic, EC 4.2.1.2
   fumarate + H2O <-> (S)-malate  (cytoplasm)
   Genes: RHTO_05746
   Note: Included by getModelFromHomology

189. arginase, EC 3.5.3.1
   H2O + L-arginine -> ornithine + urea  (cytoplasm)
   Genes: RHTO_05160
   Note: Included by getModelFromHomology

190. ornithine carbamoyltransferase, EC 2.1.3.3
   carbamoyl phosphate + ornithine -> H+ + L-citrulline + phosphate  (cytoplasm)
   Genes: RHTO_06326
   Note: Included by getModelFromHomology

191. argininosuccinate synthase, EC 6.3.4.5
   ATP + L-aspartate + L-citrulline <-> (N(omega)-L-arginino)succinic acid + AMP + diphosphate + H+  (cytoplasm)
   Genes: RHTO_05147
   Note: Included by getModelFromHomology

192. ornithine decarboxylase, EC 4.1.1.17
   H+ + ornithine -> CO2 + putrescine  (cytoplasm)
   Genes: RHTO_05034
   Note: Included by getModelFromHomology

193. mitochondrial alcohol dehydrogenase, EC 1.1.1.1
   acetaldehyde + H+ + NADH -> ethanol + NAD  (mitochondrion)
   Genes: RHTO_03062 or RHTO_03098 or RHTO_04708
   Note: Included by getModelFromHomology

194. aldehyde dehydrogenase (2-methylbutanol, NAD), EC 1.1.1.1
   2-methylbutanal + H+ + NADH -> 2-methylbutanol + NAD  (mitochondrion)
   Genes: RHTO_03062 or RHTO_03098 or RHTO_04708
   Note: Included by getModelFromHomology

195. aldehyde dehydrogenase (2-phenylethanol, NAD), EC 1.1.1.-, 1.1.1.1, 1.1.1.284
   H+ + NADH + phenylacetaldehyde -> 2-phenylethanol + NAD  (cytoplasm)
   Genes: RHTO_03062 or RHTO_03098 or RHTO_03559
   Note: Included by getModelFromHomology

196. aldehyde dehydrogenase (2-phenylethanol, NAD), EC 1.1.1.1
   H+ + NADH + phenylacetaldehyde -> 2-phenylethanol + NAD  (mitochondrion)
   Genes: RHTO_03062 or RHTO_03098 or RHTO_04708
   Note: Included by getModelFromHomology

197. aldehyde dehydrogenase (2-phenylethanol, NADP), EC 1.1.1.2
   H+ + NADPH + phenylacetaldehyde -> 2-phenylethanol + NADP(+)  (cytoplasm)
   Genes: RHTO_01922 or RHTO_01930 or RHTO_07249 or RHTO_07889
   Note: Included by getModelFromHomology

198. aldehyde dehydrogenase (acetylaldehyde, NAD), EC 1.2.1.5
   acetaldehyde + H2O + NAD -> acetate + 2 H+ + NADH  (mitochondrion)
   Genes: RHTO_02062 or RHTO_04310 or RHTO_04425 or RHTO_05838
   Note: Included by getModelFromHomology

199. aldehyde dehydrogenase (indole-3-acetaldehyde, NAD), EC 1.2.1.5
   H2O + indol-3-ylacetaldehyde + NAD -> 2 H+ + indole-3-acetate + NADH  (mitochondrion)
   Genes: RHTO_02062 or RHTO_04310 or RHTO_04425 or RHTO_05838
   Note: Included by getModelFromHomology

200. aldehyde dehydrogenase (isoamyl alcohol, NAD), EC 1.1.1.1
   3-methylbutanal + H+ + NADH -> isoamylol + NAD  (mitochondrion)
   Genes: RHTO_03062 or RHTO_03098 or RHTO_04708
   Note: Included by getModelFromHomology

201. aldehyde dehydrogenase (isobutyl alcohol, NAD), EC 1.1.1.1
   H+ + isobutyraldehyde + NADH -> isobutanol + NAD  (mitochondrion)
   Genes: RHTO_03062 or RHTO_03098 or RHTO_04708
   Note: Included by getModelFromHomology

202. aldehyde dehydrogenase (tryptophol, NAD), EC 1.1.1.1
   H+ + indol-3-ylacetaldehyde + NADH -> NAD + tryptophol  (mitochondrion)
   Genes: RHTO_03062 or RHTO_03098 or RHTO_04708
   Note: Included by getModelFromHomology

203. Aminobutyraldehyde dehydrogenase, EC 1.2.1.5
   4-aminobutanal + H2O + NAD -> gamma-aminobutyrate + 2 H+ + NADH  (mitochondrion)
   Genes: RHTO_02062 or RHTO_04310 or RHTO_04425 or RHTO_05838
   Note: Included by getModelFromHomology

204. aspartate kinase, EC 2.7.2.4
   ATP + L-aspartate -> 4-phospho-L-aspartate + ADP  (cytoplasm)
   Genes: RHTO_08097
   Note: Included by getModelFromHomology

205. aspartate-semialdehyde dehydrogenase, EC 1.2.1.11
   4-phospho-L-aspartate + H+ + NADPH -> L-aspartate 4-semialdehyde + NADP(+) + phosphate  (cytoplasm)
   Genes: RHTO_06811
   Note: Included by getModelFromHomology

206. homoserine dehydrogenase (NADH), EC 1.1.1.3
   H+ + L-aspartate 4-semialdehyde + NADH -> L-homoserine + NAD  (cytoplasm)
   Genes: RHTO_05602 or RHTO_05802
   Note: Included by getModelFromHomology

207. homoserine dehydrogenase (NADP), EC 1.1.1.3
   H+ + L-aspartate 4-semialdehyde + NADPH -> L-homoserine + NADP(+)  (cytoplasm)
   Genes: RHTO_05602 or RHTO_05802
   Note: Included by getModelFromHomology

208. C-s24 sterol reductase, EC 1.3.1.71
   ergosta-5,7,22,24(28)-tetraen-3beta-ol + H+ + NADPH -> ergosterol + NADP(+)  (endoplasmic reticulum)
   Genes: RHTO_07628
   Note: Included by getModelFromHomology

209. catalase, EC 1.11.1.6
   2 hydrogen peroxide -> 2 H2O + oxygen  (cytoplasm)
   Genes: RHTO_01370
   Note: Included by getModelFromHomology

210. catalase, EC 1.11.1.6
   2 hydrogen peroxide -> 2 H2O + oxygen  (peroxisome)
   Genes: RHTO_01370 or RHTO_02929
   Note: Included by getModelFromHomology

211. citrate to cis-aconitate(3-), cytoplasmic, EC 4.2.1.3
   citrate <-> cis-aconitate + H2O  (cytoplasm)
   Genes: RHTO_00539 or RHTO_08030
   Note: Included by getModelFromHomology

212. cis-aconitate(3-) to isocitrate, EC 4.2.1.3
   cis-aconitate + H2O <-> isocitrate  (cytoplasm)
   Genes: RHTO_00539 or RHTO_08030
   Note: Included by getModelFromHomology

213. cysteine synthase, EC 2.5.1.47, 2.5.1.49
   hydrogen sulfide + O-acetyl-L-serine -> acetate + H+ + L-cysteine  (cytoplasm)
   Genes: RHTO_02616
   Note: Included by getModelFromHomology

214. formaldehyde dehydrogenase, EC 1.1.1.-, 1.1.1.1, 1.1.1.284
   formaldehyde + glutathione + NAD -> H+ + NADH + S-formylglutathione  (cytoplasm)
   Genes: RHTO_03559
   Note: Included by getModelFromHomology

215. hexokinase (D-fructose:ATP), EC 2.7.1.1
   ATP + D-fructose -> ADP + D-fructose 6-phosphate + H+  (cytoplasm)
   Genes: RHTO_06072 or RHTO_06870
   Note: Included by getModelFromHomology

216. hexokinase (D-glucose:ATP), EC 2.7.1.1, 2.7.1.2
   ATP + D-glucose -> ADP + D-glucose 6-phosphate + H+  (cytoplasm)
   Genes: RHTO_06072 or RHTO_06870
   Note: Included by getModelFromHomology

217. myo-inositol-1-phosphate synthase, EC 5.5.1.4
   D-glucose 6-phosphate -> 1D-myo-inositol 1-phosphate  (cytoplasm)
   Genes: RHTO_06468
   Note: Included by getModelFromHomology

218. phosphoglucomutase, EC 5.4.2.2
   D-glucose 6-phosphate <-> D-glucose 1-phosphate  (cytoplasm)
   Genes: RHTO_07820
   Note: Included by getModelFromHomology

219. UTP-glucose-1-phosphate uridylyltransferase, EC 2.7.7.9
   D-glucose 1-phosphate + H+ + UTP <-> diphosphate + UDP-D-glucose  (cytoplasm)
   Genes: RHTO_06551
   Note: Included by getModelFromHomology

220. UDPglucose 4-epimerase, EC 5.1.3.2, 5.1.3.3
   UDP-D-glucose <-> UDP-D-galactose  (cytoplasm)
   Genes: RHTO_00391 or RHTO_03041
   Note: Included by getModelFromHomology

221. hexokinase (D-mannose:ATP), EC 2.7.1.1
   ATP + D-mannose -> ADP + D-mannose 6-phosphate + H+  (cytoplasm)
   Genes: RHTO_06072 or RHTO_06870
   Note: Included by getModelFromHomology

222. phosphomannomutase, EC 5.4.2.8
   D-mannose 1-phosphate <-> D-mannose 6-phosphate  (cytoplasm)
   Genes: RHTO_04193
   Note: Included by getModelFromHomology

223. isocitrate dehydrogenase (NADP+), peroxisomal, EC 1.1.1.42
   isocitrate + NADP(+) -> 2-oxoglutarate + CO2 + NADPH  (peroxisome)
   Genes: RHTO_04315
   Note: Included by getModelFromHomology

224. aspartate transaminase, EC 2.6.1.1
   2-oxoglutarate + L-aspartate <-> L-glutamate + oxaloacetate  (peroxisome)
   Genes: RHTO_00425 or RHTO_01027
   Note: Included by getModelFromHomology

225. tyrosine transaminase, EC 2.6.1.1
   3-(4-hydroxyphenyl)pyruvate + L-glutamate -> 2-oxoglutarate + L-tyrosine  (peroxisome)
   Genes: RHTO_00425 or RHTO_01027
   Note: Included by getModelFromHomology

226. L-erythro-4-hydroxyglutamate:2-oxoglutarate aminotransferase, EC 2.6.1.1
   2-oxoglutarate + erythro-4-hydroxy-L-glutamic acid -> 4-hydroxy-2-oxoglutarate + L-glutamate  (peroxisome)
   Genes: RHTO_00425 or RHTO_01027
   Note: Included by getModelFromHomology

227. malate dehydrogenase, peroxisomal, EC 1.1.1.37
   (S)-malate + NAD <-> H+ + NADH + oxaloacetate  (peroxisome)
   Genes: RHTO_03745 or RHTO_04363
   Note: Included by getModelFromHomology

228. itaconate-CoA ligase (ADP-forming), EC 6.2.1.5
   ATP + CoA + itaconate <-> ADP + itaconyl-CoA + phosphate  (mitochondrion)
   Genes: RHTO_05264 and RHTO_01205
   Note: Included by getModelFromHomology

229. L-allo-threonine aldolase, EC 4.1.2.48
   L-allothreonine -> acetaldehyde + L-glycine  (cytoplasm)
   Genes: RHTO_04175 or RHTO_05159
   Note: Included by getModelFromHomology

230. L-hydroxyproline reductase (NADP), EC 1.5.1.2
   1-pyrroline-3-hydroxy-5-carboxylic acid + 2 H+ + NADPH -> L-proline + NADP(+)  (cytoplasm)
   Genes: RHTO_04419
   Note: Included by getModelFromHomology

231. L-threonine deaminase, EC 4.3.1.17, 4.3.1.19
   L-threonine -> 2-oxobutanoate + ammonium  (cytoplasm)
   Genes: RHTO_04169
   Note: Included by getModelFromHomology

232. L-threonine deaminase, EC 4.3.1.19
   L-threonine -> 2-oxobutanoate + ammonium  (mitochondrion)
   Genes: RHTO_06004
   Note: Included by getModelFromHomology

233. 2-aceto-2-hydroxybutanoate synthase, EC 2.2.1.6
   2-oxobutanoate + H+ + pyruvate -> (S)-2-acetyl-2-hydroxybutanoate + CO2  (mitochondrion)
   Genes: (RHTO_03988 and RHTO_03298) or RHTO_03298
   Note: Included by getModelFromHomology

234. ketol-acid reductoisomerase (2-aceto-2-hydroxybutanoate), EC 1.1.1.86
   (S)-2-acetyl-2-hydroxybutanoate + H+ + NADPH -> (2R,3R)-2,3-dihydroxy-3-methylpentanoate + NADP(+)  (mitochondrion)
   Genes: RHTO_04566
   Note: Included by getModelFromHomology

235. dihydroxy-acid dehydratase (2,3-dihydroxy-3-methylpentanoate), EC 4.2.1.9
   (2R,3R)-2,3-dihydroxy-3-methylpentanoate -> (S)-3-methyl-2-oxopentanoate + H2O  (mitochondrion)
   Genes: RHTO_06694 or RHTO_08062
   Note: Included by getModelFromHomology

236. lanosterol synthase, EC 5.4.99.7
   (S)-2,3-epoxysqualene -> lanosterol  (cytoplasm)
   Genes: RHTO_04192
   Note: Included by getModelFromHomology

237. cytochrome P450 lanosterol 14-alpha-demethylase (NADP), EC 1.14.13.70, 1.6.2.4
   2 H+ + lanosterol + 3 NADPH + 3 oxygen -> 4,4-dimethyl-5alpha-cholesta-8,14,24-trien-3beta-ol + formate + 4 H2O + 3 NADP(+)  (cytoplasm)
   Genes: RHTO_03865 and RHTO_06309
   Note: Included by getModelFromHomology

238. C-14 sterol reductase, EC 1.3.1.70
   4,4-dimethyl-5alpha-cholesta-8,14,24-trien-3beta-ol + H+ + NADPH -> 14-demethyllanosterol + NADP(+)  (cytoplasm)
   Genes: RHTO_02033
   Note: Included by getModelFromHomology

239. C-4 sterol methyl oxidase (4,4-dimethylzymosterol), EC 1.14.13.72
   14-demethyllanosterol + 3 H+ + 3 NADPH + 3 oxygen -> 4beta-methylzymosterol-4alpha-carboxylic acid + 4 H2O + 3 NADP(+)  (cytoplasm)
   Genes: RHTO_02642
   Note: Included by getModelFromHomology

240. C-3 sterol dehydrogenase (4-methylzymosterol), EC 1.1.1.170
   4beta-methylzymosterol-4alpha-carboxylic acid + NAD -> 3-dehydro-4-methylzymosterol + CO2 + H+ + NADH  (cytoplasm)
   Genes: RHTO_01752 or RHTO_05176
   Note: Included by getModelFromHomology

241. C-3 sterol keto reductase (4-methylzymosterol), EC 1.1.1.270
   3-dehydro-4-methylzymosterol + H+ + NADPH -> 4alpha-methylzymosterol + NADP(+)  (cytoplasm)
   Genes: RHTO_07171
   Note: Identified by MENECO to produce biomass components

242. C-4 methyl sterol oxidase, EC 1.14.13.72
   4alpha-methylzymosterol + H+ + NADPH + oxygen -> H2O + NADP(+) + zymosterol intermediate 1a  (cytoplasm)
   Genes: RHTO_02642
   Note: Included by getModelFromHomology

243. C-4 methyl sterol oxidase, EC 1.14.13.72
   H+ + NADPH + oxygen + zymosterol intermediate 1a -> 2 H2O + NADP(+) + zymosterol intermediate 1b  (cytoplasm)
   Genes: RHTO_02642
   Note: Included by getModelFromHomology

244. C-4 methyl sterol oxidase, EC 1.14.13.72
   H+ + NADPH + oxygen + zymosterol intermediate 1b -> H2O + NADP(+) + zymosterol intermediate 1c  (cytoplasm)
   Genes: RHTO_02642
   Note: Included by getModelFromHomology

245. nucleoside diphosphate kinase, EC 2.7.4.6
   ATP + dADP -> ADP + dATP  (cytoplasm)
   Genes: RHTO_03292
   Note: Included by getModelFromHomology

246. nucleoside diphosphate kinase, EC 2.7.4.6
   ATP + dCDP -> ADP + dCTP  (cytoplasm)
   Genes: RHTO_03292
   Note: Included by getModelFromHomology

247. nucleoside diphosphate kinase, EC 2.7.4.6
   ATP + dGDP -> ADP + dGTP  (cytoplasm)
   Genes: RHTO_03292
   Note: Included by getModelFromHomology

248. nucleoside diphosphate kinase, EC 2.7.4.6
   ATP + dTDP -> ADP + dTTP  (cytoplasm)
   Genes: RHTO_03292
   Note: Included by getModelFromHomology

249. nucleoside diphosphate kinase, EC 2.7.4.6
   ATP + GDP -> ADP + GTP  (cytoplasm)
   Genes: RHTO_03292
   Note: Included by getModelFromHomology

250. nucleoside diphosphate kinase, EC 2.7.4.6
   ATP + IDP -> ADP + ITP  (cytoplasm)
   Genes: RHTO_03292
   Note: Included by getModelFromHomology

251. nucleoside diphosphate kinase, EC 2.7.4.6
   ATP + dIDP <-> ADP + dITP  (cytoplasm)
   Genes: RHTO_03292
   Note: Included by getModelFromHomology

252. nucleoside diphosphate kinase, EC 2.7.4.6
   ATP + dUDP <-> ADP + dUTP  (cytoplasm)
   Genes: RHTO_03292
   Note: Included by getModelFromHomology

253. nucleoside-diphosphate kinase (ATP:UDP), EC 2.7.4.6
   ATP + UDP -> ADP + UTP  (cytoplasm)
   Genes: RHTO_03292
   Note: Included by getModelFromHomology

254. UDP-N-acetylglucosamine diphosphorylase, EC 2.7.7.23
   H+ + N-acetyl-alpha-D-glucosamine 1-phosphate + UTP <-> diphosphate + UDP-N-acetyl-alpha-D-glucosamine  (cytoplasm)
   Genes: RHTO_00287
   Note: Included by getModelFromHomology

255. phosphoacetylglucosamine mutase, EC 5.4.2.3
   N-acetyl-D-glucosamine 6-phosphate <-> N-acetyl-alpha-D-glucosamine 1-phosphate  (cytoplasm)
   Genes: RHTO_01639
   Note: Included by getModelFromHomology

256. phosphoribosyl amino imidazolesuccinocarbozamide synthetase, EC 6.3.2.6
   ATP + L-aspartate + phosphoribosyl-carboxy-aminoimidazole -> 5'-phosphoribosyl-4-(N-succinocarboxamide)-5-aminoimidazole + ADP + H+ + phosphate  (cytoplasm)
   Genes: RHTO_04173
   Note: Included by getModelFromHomology

257. adenylosuccinate lyase (AICAR), EC 4.3.2.2
   5'-phosphoribosyl-4-(N-succinocarboxamide)-5-aminoimidazole -> AICAR + fumarate  (cytoplasm)
   Genes: RHTO_00111
   Note: Included by getModelFromHomology

258. pyrroline-5-carboxylate reductase, EC 1.5.1.2
   1-pyrroline-5-carboxylate + 2 H+ + NADPH -> L-proline + NADP(+)  (cytoplasm)
   Genes: RHTO_04419
   Note: Included by getModelFromHomology

259. pyruvate dehydrogenase, EC 1.2.4.1, 1.8.1.4, 2.3.1.12
   CoA + NAD + pyruvate -> acetyl-CoA + CO2 + NADH  (mitochondrion)
   Genes: (RHTO_07250 and RHTO_01852 and RHTO_07893 and RHTO_01754 and RHTO_03543) or RHTO_03059
   Note: Included by getModelFromHomology

260. squalene epoxidase (NAD), EC 1.14.14.17
   H+ + NADH + oxygen + squalene -> (S)-2,3-epoxysqualene + H2O + NAD  (endoplasmic reticulum)
   Genes: RHTO_01745
   Note: Included by getModelFromHomology

261. squalene epoxidase (NADP), EC 1.14.14.17
   H+ + NADPH + oxygen + squalene -> (S)-2,3-epoxysqualene + H2O + NADP(+)  (endoplasmic reticulum)
   Genes: RHTO_01745
   Note: Included by getModelFromHomology

262. sulfate adenylyltransferase, EC 2.7.7.4
   ATP + H+ + sulphate -> 5'-adenylyl sulfate + diphosphate  (cytoplasm)
   Genes: RHTO_04408
   Note: Included by getModelFromHomology

263. tetrahydrofolate aminomethyltransferase, EC 1.4.4.2, 1.8.1.4, 2.1.2.10
   5,10-methenyl-THF + H2O -> 5-formyltetrahydrofolic acid + H+  (mitochondrion)
   Genes: RHTO_02808 and RHTO_01709 and RHTO_07893 and RHTO_06925
   Note: Included by getModelFromHomology

264. threonine aldolase, EC 4.1.2.48
   L-threonine -> acetaldehyde + L-glycine  (cytoplasm)
   Genes: RHTO_04175 or RHTO_05159
   Note: Included by getModelFromHomology

265. acetyl-CoA C-acyltransferase (acetyl-CoA), EC 2.3.1.16
   CoA + acetoacetyl-CoA -> 2 acetyl-CoA  (peroxisome)
   Genes: RHTO_00300 or RHTO_02848 or RHTO_07118
   Note: Included by getModelFromHomology

266. acetyl-CoA C-acyltransferase (butanoyl-CoA), EC 2.3.1.16
   CoA + 3-oxohexanoyl-CoA -> acetyl-CoA + butanoyl-CoA  (peroxisome)
   Genes: RHTO_00300 or RHTO_02848 or RHTO_07118
   Note: Included by getModelFromHomology

267. acetyl-CoA C-acyltransferase (hexanoyl-CoA), EC 2.3.1.16
   CoA + 3-oxooctanoyl-CoA -> acetyl-CoA + hexanoyl-CoA  (peroxisome)
   Genes: RHTO_00300 or RHTO_02848 or RHTO_07118
   Note: Included by getModelFromHomology

268. acetyl-CoA C-acyltransferase (stearoyl-CoA), EC 2.3.1.16
   CoA + 3-oxoicosanoyl-CoA -> acetyl-CoA + stearoyl-CoA  (peroxisome)
   Genes: RHTO_00300 or RHTO_02848 or RHTO_07118
   Note: Included by getModelFromHomology

269. acetyl-CoA C-acyltransferase (icosanoyl-CoA), EC 2.3.1.16
   CoA + 3-oxodocosanoyl-CoA -> acetyl-CoA + icosanoyl-CoA  (peroxisome)
   Genes: RHTO_00300 or RHTO_02848 or RHTO_07118
   Note: Included by getModelFromHomology

270. acetyl-CoA C-acyltransferase (docosanoyl-CoA), EC 2.3.1.16
   CoA + 3-oxotetracosanoyl-CoA -> acetyl-CoA + docosanoyl-CoA  (peroxisome)
   Genes: RHTO_00300 or RHTO_02848 or RHTO_07118
   Note: Included by getModelFromHomology

271. acetyl-CoA C-acyltransferase (cis-tetradec-7-enoyl-CoA), EC 2.3.1.16
   CoA + 3-oxo-cis-hexadec-9-enoyl-CoA -> acetyl-CoA + cis-tetradec-7-enoyl-CoA  (peroxisome)
   Genes: RHTO_00300 or RHTO_02848 or RHTO_07118
   Note: Included by getModelFromHomology

272. acetyl-CoA C-acyltransferase (cis-dodec-5-enoyl-CoA), EC 2.3.1.16
   CoA + 3-oxo-cis-tetradec-7-enoyl-CoA -> acetyl-CoA + cis-dodec-5-enoyl-CoA  (peroxisome)
   Genes: RHTO_00300 or RHTO_02848 or RHTO_07118
   Note: Included by getModelFromHomology

273. acetyl-CoA C-acyltransferase (cis-dec-3-enoyl-CoA), EC 2.3.1.16
   CoA + 3-oxo-cis-dodec-5-enoyl-CoA -> acetyl-CoA + cis-dec-3-enoyl-CoA  (peroxisome)
   Genes: RHTO_00300 or RHTO_02848 or RHTO_07118
   Note: Included by getModelFromHomology

274. acetyl-CoA C-acyltransferase (cis-hexadec-7-enoyl-CoA), EC 2.3.1.16
   CoA + 3-oxo-cis-octadec-9-enoyl-CoA -> acetyl-CoA + cis-hexadec-7-enoyl-CoA  (peroxisome)
   Genes: RHTO_00300 or RHTO_02848 or RHTO_07118
   Note: Included by getModelFromHomology

275. acetyl-CoA C-acyltransferase (cis-tetradec-5-enoyl-CoA), EC 2.3.1.16
   CoA + 3-oxo-cis-hexadec-7-enoyl-CoA -> acetyl-CoA + cis-tetradec-5-enoyl-CoA  (peroxisome)
   Genes: RHTO_00300 or RHTO_02848 or RHTO_07118
   Note: Included by getModelFromHomology

276. acetyl-CoA C-acyltransferase (cis-dodec-3-enoyl-CoA), EC 2.3.1.16
   CoA + 3-oxo-cis-tetradec-5-enoyl-CoA -> acetyl-CoA + cis-dodec-3-enoyl-CoA  (peroxisome)
   Genes: RHTO_00300 or RHTO_02848 or RHTO_07118
   Note: Included by getModelFromHomology